Organism: Listeria monocytogenes 10403S. Proteins placed by automatic annotation (unreviewed entries).

Member: acyl phosphate:glycerol-3-phosphate acyltransferase (EC 2.3.1.275). Genes: plsY (LMRG_00734, A0A0H3GFY8)
  an acyl phosphate + sn-glycerol 3-phosphate = a 1-acyl-sn-glycero-3-phosphate + phosphate [RHEA:34075]
Member: phosphate acyltransferase (EC 2.3.1.274). Genes: plsX (LMRG_00956, A0A0H3GH97)
  a fatty acyl-[ACP] + phosphate = an acyl phosphate + holo-[ACP] [RHEA:42292]

Pathway: phospholipid metabolism (lipid metabolism) in Listeria monocytogenes 10403S.
